Protein biosynthesis > ribosome biogenesis > large ribosomal subunit (LSU) > LSU proteome > component eL42
Oryza sativa Japonica Group, MapMan bin assignment (MapMan store resource 541)

Identifier: 17.1.2.1.44
Parent bin: Protein biosynthesis > ribosome biogenesis > large ribosomal subunit (LSU) > LSU proteome

Genes assigned to this bin (4):
LOC107276599, LOC4343416, LOC4343124, LOC_Os07g33860
